A KEGG organism pathway
Organism: Pyruvatibacter mobilis (Prokaryotes > Bacteria > Alphaproteobacteria > Pyruvatibacter)
Derived from the reference map by orthology, which does not show that the pathway is active here.

[Reactions]
Propanoyl-CoA <=> Propenoyl-CoA. Electron-transferring flavoprotein + Propanoyl-CoA <=> Reduced electron-transferring flavoprotein + Propenoyl-CoA (R04432, EC 1.3.8.1). Catalysed by butyryl-CoA dehydrogenase: HG718_15385.
Propenoyl-CoA <=> 3-Hydroxypropionyl-CoA. 3-Hydroxypropionyl-CoA <=> Propenoyl-CoA + H2O (R03045, EC 4.2.1.17). Catalysed by enoyl-CoA hydratase: HG718_12975; 3-hydroxyacyl-CoA dehydrogenase / enoyl-CoA hydratase / 3-hydroxybutyryl-CoA epimerase: HG718_11255.
3-Oxopropanoate => Acetyl-CoA. 3-Oxopropanoate + CoA + NAD+ <=> Acetyl-CoA + CO2 + NADH + H+ (R00705, EC 1.2.1.18, 1.2.1.27). Catalysed by malonate-semialdehyde dehydrogenase (acetylating) / methylmalonate-semialdehyde dehydrogenase: HG718_14850.
3-Oxopropanoate => Acetyl-CoA. 3-Oxopropanoate + CoA + NADP+ <=> Acetyl-CoA + CO2 + NADPH + H+ (R00706, EC 1.2.1.18). Catalysed by malonate-semialdehyde dehydrogenase (acetylating) / methylmalonate-semialdehyde dehydrogenase: HG718_14850.
2-Methylcitrate => (Z)-But-2-ene-1,2,3-tricarboxylate. 2-Methylcitrate <=> (Z)-But-2-ene-1,2,3-tricarboxylate + H2O (R04424, EC 4.2.1.79). Catalysed by 2-methylcitrate dehydratase: HG718_01255.
(2S,3R)-3-Hydroxybutane-1,2,3-tricarboxylate <=> Succinate. (2S,3R)-3-Hydroxybutane-1,2,3-tricarboxylate <=> Pyruvate + Succinate (R00409, EC 4.1.3.30). Catalysed by methylisocitrate lyase: prpB (HG718_01250).
Propanoyl-CoA <=> Propionyladenylate. Propionyladenylate + CoA <=> AMP + Propanoyl-CoA (R00926, EC 6.2.1.1, 6.2.1.17). Catalysed by acetyl-CoA synthetase: acs (HG718_14055); propionyl-CoA synthetase: HG718_01870.
Propionyladenylate <=> Propanoate. ATP + Propanoate <=> Diphosphate + Propionyladenylate (R01354, EC 6.2.1.1, 6.2.1.17). Catalysed by acetyl-CoA synthetase: acs; propionyl-CoA synthetase: HG718_01870.
Enzyme N6-(dihydrolipoyl)lysine => Enzyme N6-(lipoyl)lysine. Enzyme N6-(dihydrolipoyl)lysine + NAD+ <=> Enzyme N6-(lipoyl)lysine + NADH + H+ (R07618, EC 1.8.1.4). Catalysed by dihydrolipoyl dehydrogenase: lpdA (HG718_07325), HG718_14910.
Propenoyl-CoA => Propanoyl-CoA. Propanoyl-CoA + NADP+ <=> Propenoyl-CoA + NADPH + H+ (R00919, EC 1.3.1.-). Catalysed by acrylyl-CoA reductase (NADPH): HG718_09865.
3-Oxopropanoate <=> beta-Alanine. L-Alanine + 3-Oxopropanoate <=> Pyruvate + beta-Alanine (R00907, EC 2.6.1.18). Catalysed by beta-alanine--pyruvate transaminase: HG718_10525.
Acetyl-CoA => Malonyl-CoA. ATP + Acetyl-CoA + HCO3- <=> ADP + Orthophosphate + Malonyl-CoA (R00742, EC 6.4.1.2). Catalysed by acetyl-CoA carboxylase, biotin carboxylase subunit: accC (HG718_08095); acetyl-CoA carboxylase carboxyl transferase subunit alpha: HG718_00985; acetyl-CoA carboxylase carboxyl transferase subunit beta: HG718_12025; acetyl-CoA carboxylase biotin carboxyl carrier protein: HG718_06260, accB (HG718_08090).
(S)-Methylmalonate semialdehyde => Propanoyl-CoA. (S)-Methylmalonate semialdehyde + CoA + NAD+ <=> Propanoyl-CoA + CO2 + NADH + H+ (R00935, EC 1.2.1.27). Catalysed by malonate-semialdehyde dehydrogenase (acetylating) / methylmalonate-semialdehyde dehydrogenase: HG718_14850.
Succinate <=> Succinyl-CoA. ATP + Succinate + CoA <=> ADP + Orthophosphate + Succinyl-CoA (R00405, EC 6.2.1.5). Catalysed by succinyl-CoA synthetase alpha subunit: sucD (HG718_14890); succinyl-CoA synthetase beta subunit: sucC (HG718_14885).

The pathway described above: Propanoate metabolism - Pyruvatibacter mobilis
KEGG pathway pmob00640
Class: Metabolism > Carbohydrate metabolism

[Modules complete in this genome]
Methylcitrate cycle (M00982)
